A KEGG organism pathway
Organism: Brevundimonas nasdae (Prokaryotes > Bacteria > Alphaproteobacteria > Brevundimonas)
The steps and any description are KEGG's general ones. This genome's genes are matched to them by orthology.

Reactions
- trans-Cinnamate => cis-3-(3-Carboxyethenyl)-3,5-cyclohexadiene-1,2-diol. trans-Cinnamate + Oxygen + NADH + H+ <=> cis-3-(3-Carboxyethenyl)-3,5-cyclohexadiene-1,2-diol + NAD+ (R06783, EC 1.14.12.19). Catalysed by 3-phenylpropionate/trans-cinnamate dioxygenase ferredoxin reductase component: KWG56_18170.
- 2-Hydroxy-2,4-pentadienoate => 4-Hydroxy-2-oxopentanoate. 2-Hydroxy-2,4-pentadienoate + H2O <=> 4-Hydroxy-2-oxopentanoate (R02601, EC 4.2.1.80). Catalysed by 2-keto-4-pentenoate hydratase: KWG56_01835.
- (3S)-3-Hydroxyadipyl-CoA => 3-Oxoadipyl-CoA. (3S)-3-Hydroxyadipyl-CoA + NAD+ <=> 3-Oxoadipyl-CoA + NADH + H+ (R06941, EC 1.1.1.157). Catalysed by 3-hydroxybutyryl-CoA dehydrogenase: KWG56_15340.
- Phenylpropanoate => cis-3-(Carboxy-ethyl)-3,5-cyclo-hexadiene-1,2-diol. Phenylpropanoate + Oxygen + NADH + H+ <=> cis-3-(Carboxy-ethyl)-3,5-cyclo-hexadiene-1,2-diol + NAD+ (R06782, EC 1.14.12.19). Catalysed by 3-phenylpropionate/trans-cinnamate dioxygenase ferredoxin reductase component: KWG56_18170.
- Phenylpyruvate <=> L-Phenylalanine. L-Phenylalanine + 2-Oxoglutarate <=> Phenylpyruvate + L-Glutamate (R00694, EC 2.6.1.1, 2.6.1.9). Catalysed by aspartate aminotransferase: KWG56_06415; histidinol-phosphate aminotransferase: hisC (KWG56_13220).
- D-Phenylalanine => Phenylpyruvate. D-Phenylalanine + H2O + Quinone <=> Phenylpyruvate + Ammonia + Hydroquinone (R01374, EC 1.4.5.1). Catalysed by D-amino-acid dehydrogenase: KWG56_09050.
- Phenylpyruvate => 2-Hydroxyphenylacetate. Phenylpyruvate + Oxygen <=> 2-Hydroxyphenylacetate + CO2 (R01372, EC 1.13.11.27). Catalysed by 4-hydroxyphenylpyruvate dioxygenase: hppD (KWG56_17315).
- D-Phenylalanine <=> Phenylpyruvate. D-Phenylalanine + 2-Oxoglutarate <=> Phenylpyruvate + D-Glutamate (R01582, EC 2.6.1.21). Catalysed by D-alanine transaminase: KWG56_06200.
- Phenethylamine <=> Phenylacetaldehyde. Phenethylamine + Oxygen + H2O <=> Phenylacetaldehyde + Ammonia + Hydrogen peroxide (R02613, EC 1.4.3.4). Catalysed by monoamine oxidase: KWG56_12660.
- L-Phenylalanine => L-Tyrosine. Tetrahydrobiopterin + L-Phenylalanine + Oxygen <=> Dihydrobiopterin + L-Tyrosine + H2O (R01795, EC 1.14.16.1). Catalysed by phenylalanine-4-hydroxylase: phhA (KWG56_09135).

This pathway is Phenylalanine metabolism - Brevundimonas nasdae.
KEGG pathway bnd00360
Class: Metabolism > Amino acid metabolism
